MapMan bin: Cell division > meiotic recombination > meiotic crossover > class I interference-sensitive crossover pathway > accessory E3 ubiquitin ligase (HEI10/ZIP3)
Species: Marchantia polymorpha
Database: MapMan bin assignment (MapMan store resource 538)
Identifier: 13.3.5.1.6
Parent bin: Cell division > meiotic recombination > meiotic crossover > class I interference-sensitive crossover pathway

Genes assigned to this bin (1):
- mapoly0001s0250
